Photosynthesis > photophosphorylation > photosystem I > LHC-I complex > component LHCa6
Solanum tuberosum, MapMan bin assignment (PLAZA 5.0)

Identifier: 1.1.4.1.6
Parent bin: Photosynthesis > photophosphorylation > photosystem I > LHC-I complex

Genes assigned to this bin (1):
- LOC102580711 (chlorophyll a-b binding protein, chloroplastic)
